Lipoprotein biosynthesis (diacylglyceryl transfer) in Marinobacter profundi

Class: Protein modification. Proteins placed by automatic annotation (unreviewed entries).

Member: phosphatidylglycerol--prolipoprotein diacylglyceryl transferase (EC 2.5.1.145). Genes: lgt (CLH61_11750, A0A2G1UKJ0)
  L-cysteinyl-[prolipoprotein] + a 1,2-diacyl-sn-glycero-3-phospho-(1'-sn-glycerol) = an S-1,2-diacyl-sn-glyceryl-L-cysteinyl-[prolipoprotein] + sn-glycerol 1-phosphate + H(+) [RHEA:56712]
